MapMan bin: Cell cycle organisation > DNA replication > telomere replication > telomere integrity maintenance complex > component CTC1
Species: Punica granatum
Database: MapMan bin assignment (PLAZA 5.0)
Identifier: 13.2.5.2.3
Parent bin: Cell cycle organisation > DNA replication > telomere replication > telomere integrity maintenance complex

Genes assigned to this bin (1):
- PGR031G1311
